XMP biosynthesis via de novo pathway in Bizionia saleffrena

Class: Purine metabolism. Proteins placed by automatic annotation (unreviewed entries).

Sub-pathway: XMP from IMP
Step 1 of 1: IMP dehydrogenase (EC 1.1.1.205). Genes: guaB (ES676_00085, A0A8H2QKH9)
  IMP + NAD(+) + H2O = XMP + NADH + H(+) [RHEA:11708]
